A KEGG organism pathway
Organism: Loxodonta africana (African savanna elephant) (Eukaryotes > Animals > Mammals > Proboscidea)
The steps and any description are KEGG's general ones. This genome's genes are matched to them by orthology.

[Genes]
  CLN3 (100653590): battenin [K12389]
  ARSA (100653816): arylsulfatase A [K01134; EC 3.1.6.8]
  AP4S1 (100654302): AP-4 complex subunit sigma-1 isoform X1 [K12403]
  CLTCL1 (100654462): LOW QUALITY PROTEIN: clathrin heavy chain 2 [K04646]
  100654642: cathepsin G [K01319; EC 3.4.21.20]
  GLA (100654939): alpha-galactosidase A isoform X1 [K01189; EC 3.2.1.22]
  CLTA (100655060): clathrin light chain A isoform X1 [K04644]
  LAPTM5 (100655466): lysosomal-associated transmembrane protein 5 [K12387]
  CLTC (100655658): clathrin heavy chain 1 [K04646]
  CTSZ (100655776): cathepsin Z [K08568; EC 3.4.18.1]
  AP1M1 (100655840): AP-1 complex subunit mu-1 isoform X1 [K12393]
  AP1S3 (100655898): AP-1 complex subunit sigma-3 [K12395]
  NAPSA (100656094): napsin-A [K08565; EC 3.4.23.-]
  AP4M1 (100656171): AP-4 complex subunit mu-1 isoform X2 [K12402]
  GGA3 (100656526): ADP-ribosylation factor-binding protein GGA3 isoform X5 [K12404]
  WDR7 (100656844): LOW QUALITY PROTEIN: WD repeat-containing protein 7 [K24738]
  DNASE2 (100657160): deoxyribonuclease-2-alpha [K01158; EC 3.1.22.1]
  NAGA (100657188): alpha-N-acetylgalactosaminidase isoform X1 [K01204; EC 3.2.1.49]
  LITAF (100657280): lipopolysaccharide-induced tumor necrosis factor-alpha factor [K19363]
  AP4B1 (100657433): LOW QUALITY PROTEIN: AP-4 complex subunit beta-1 [K12401]
  LAMP1 (100657453): lysosome-associated membrane glycoprotein 1 [K06528]
  ACP5 (100657934): tartrate-resistant acid phosphatase type 5 [K14379; EC 3.1.3.2]
  AP3B2 (100657939): AP-3 complex subunit beta-2 isoform X1 [K12397]
  SLC17A5 (100657977): sialin [K12301]
  AP3M2 (100658119): AP-3 complex subunit mu-2 [K12398]
  GBA1 (100658130): glucosylceramidase [K01201; EC 3.2.1.45]
  M6PR (100658396): cation-dependent mannose-6-phosphate receptor [K10089]
  AGA (100658416): N(4)-(beta-N-acetylglucosaminyl)-L-asparaginase [K01444; EC 3.5.1.26]
  GALC (100658478): galactocerebrosidase [K01202; EC 3.2.1.46]
  ASAH1 (100658494): acid ceramidase isoform X1 [K12348; EC 3.5.1.23]
  PLA2G15 (100658599): group XV phospholipase A2 isoform X1 [K06129; EC 3.1.1.5]
  LIPA (100658667): lysosomal acid lipase/cholesteryl ester hydrolase [K01052; EC 3.1.1.13]
  MAN2B1 (100658867): LOW QUALITY PROTEIN: lysosomal alpha-mannosidase [K12311; EC 3.2.1.24]
  SGSH (100658885): N-sulphoglucosamine sulphohydrolase [K01565; EC 3.10.1.1]
  CTSO (100658992): cathepsin O [K01374; EC 3.4.22.42]
  LAMP3 (100659348): lysosome-associated membrane glycoprotein 3 isoform X1 [K06562]
  GAA (100659459): lysosomal alpha-glucosidase [K12316; EC 3.2.1.20]
  DMXL1 (100659487): dmX-like protein 1 isoform X2 [K24155]
  NEU1 (100659488): sialidase-1 isoform X1 [K01186; EC 3.2.1.18]
  NAGPA (100659563): LOW QUALITY PROTEIN: N-acetylglucosamine-1-phosphodiester alpha-N-acetylglucosaminidase [K01125; EC 3.1.4.45]
  CTSW (100659660): cathepsin W [K08569; EC 3.4.22.-]
  LAMP2 (100660500): lysosome-associated membrane glycoprotein 2 isoform X2 [K06528]
  NCOA7 (100661108): nuclear receptor coactivator 7 isoform X1 [K25442]
  SUMF1 (100661254): sulfatase-modifying factor 1 isoform X2 [K13444; EC 1.8.3.7]
  HEXA (100661361): beta-hexosaminidase subunit alpha isoform X2 [K12373; EC 3.2.1.52]
  100661420: cathepsin L1-like [K01365; EC 3.4.22.15]
  FUCA2 (100661493): plasma alpha-L-fucosidase isoform X1 [K01206; EC 3.2.1.51]
  HYAL4 (100661612): hyaluronidase-4 [K01197; EC 3.2.1.35]
  SLC11A2 (100661689): natural resistance-associated macrophage protein 2 isoform X1 [K21398]
  AP3S1 (100661872): AP-3 complex subunit sigma-1 isoform X1 [K12399]
  SCARB2 (100661926): lysosome membrane protein 2 [K12384]
  ATP6V0A2 (100661949): V-type proton ATPase 116 kDa subunit a [K02154]
  100661985: cathepsin L1 [K01365; EC 3.4.22.15]
  NPC1 (100662087): Niemann-Pick C1 protein isoform X1 [K12385]
  ATP6V0D2 (100662095): V-type proton ATPase subunit d 2 [K02146]
  AP3D1 (100662248): LOW QUALITY PROTEIN: AP-3 complex subunit delta-1 [K12396]
  AP1B1 (100662324): AP-1 complex subunit beta-1 isoform X1 [K12392]
  CTSH (100662496): pro-cathepsin H [K01366; EC 3.4.22.16]
  ENTPD4 (100662574): ectonucleoside triphosphate diphosphohydrolase 4 isoform X1 [K12305; EC 3.6.1.6]
  AP1S2 (100662591): AP-1 complex subunit sigma-2 isoform X1 [K12394]
  CTSE (100663037): cathepsin E [K01382; EC 3.4.23.34]
  CD68 (100663159): macrosialin isoform X1 [K06501]
  ARSG (100663356): arylsulfatase G [K12381; EC 3.1.6.-]
  CTSD (100663561): cathepsin D [K01379; EC 3.4.23.5]
  ABCB9 (100663650): ATP-binding cassette sub-family B member 9 [K05656]
  CTSB (100663899): cathepsin B [K01363; EC 3.4.22.1]
  GUSB (100664107): beta-glucuronidase isoform X1 [K01195; EC 3.2.1.31]
  IGF2R (100664301): cation-independent mannose-6-phosphate receptor [K06564]
  CLN5 (100664362): ceroid-lipofuscinosis neuronal protein 5 [K12390]
  GLB1 (100664567): beta-galactosidase [K12309; EC 3.2.1.23]
  AP3B1 (100664730): LOW QUALITY PROTEIN: AP-3 complex subunit beta-1 [K12397]
  SORT1 (100664931): sortilin [K12388]
  ATP6V0A4 (100664975): V-type proton ATPase 116 kDa subunit a [K02154]
  CTSA (100665041): LOW QUALITY PROTEIN: lysosomal protective protein [K13289; EC 3.4.16.5]
  100665585: cathepsin L1-like [K01365; EC 3.4.22.15]
  ARSB (100665589): arylsulfatase B isoform X1 [K01135; EC 3.1.6.12]
  100665656: palmitoyl-protein thioesterase [K01074; EC 3.1.2.22]
  AP1G1 (100665997): AP-1 complex subunit gamma-1 isoform X3 [K12391]
  GALNS (100666004): N-acetylgalactosamine-6-sulfatase [K01132; EC 3.1.6.4]
  CD63 (100666040): CD63 antigen [K06497]
  ABCA2 (100666333): LOW QUALITY PROTEIN: ATP-binding cassette sub-family A member 2 [K05642]
  TPP1 (100666542): LOW QUALITY PROTEIN: tripeptidyl-peptidase 1 [K01279; EC 3.4.14.9]
  GNS (100666611): N-acetylglucosamine-6-sulfatase isoform X1 [K01137; EC 3.1.6.14]
  HEXB (100666725): beta-hexosaminidase subunit beta [K12373; EC 3.2.1.52]
  AP3M1 (100666917): AP-3 complex subunit mu-1 isoform X1 [K12398]
  TCIRG1 (100667060): V-type proton ATPase 116 kDa subunit a [K02154]
  100667382: cathepsin L1-like [K01365; EC 3.4.22.15]
  ATP6AP1 (100667446): V-type proton ATPase subunit S1 [K03662]
  SPAM1 (100667479): LOW QUALITY PROTEIN: hyaluronidase PH-20 [K01197; EC 3.2.1.35]
  LGMN (100667671): legumain [K01369; EC 3.4.22.34]
  FUCA1 (100667702): tissue alpha-L-fucosidase [K01206; EC 3.2.1.51]
  DNASE2B (100668172): deoxyribonuclease-2-beta [K01158; EC 3.1.22.1]
  ATP6V1H (100668341): V-type proton ATPase subunit H isoform X1 [K02144]
  SMPD1 (100668454): sphingomyelin phosphodiesterase [K12350; EC 3.1.4.12]
  ATP6V0C (100668758): V-type proton ATPase 16 kDa proteolipid subunit [K02155]
  HGSNAT (100668824): heparan-alpha-glucosaminide N-acetyltransferase [K10532; EC 2.3.1.78]
  GGA1 (100668861): ADP-ribosylation factor-binding protein GGA1 [K12404]
  GNPTAB (100668883): N-acetylglucosamine-1-phosphotransferase subunits alpha/beta isoform X1 [K08239; EC 2.7.8.17]
  IDS (100668951): iduronate 2-sulfatase [K01136; EC 3.1.6.13]
  ATP6V0B (100669026): V-type proton ATPase 21 kDa proteolipid subunit [K03661]
  GNPTG (100669128): N-acetylglucosamine-1-phosphotransferase subunit gamma [K10087]
  AP4E1 (100669142): AP-4 complex subunit epsilon-1 isoform X1 [K12400]
  HYAL2 (100669188): hyaluronidase-2 [K01197; EC 3.2.1.35]
  LAPTM4B (100669368): lysosomal-associated transmembrane protein 4B [K12387]
  HYAL1 (100669471): hyaluronidase-1 isoform X2 [K01197; EC 3.2.1.35]
  MCOLN1 (100669517): mucolipin-1 isoform X10 [K04992]
  GM2A (100669721): ganglioside GM2 activator [K12383]
  MFSD8 (100669845): major facilitator superfamily domain-containing protein 8 isoform X1 [K12307]
  CTNS (100669881): cystinosin [K12386]
  DMXL2 (100669993): LOW QUALITY PROTEIN: dmX-like protein 2 [K24155]
  ATP6V0A1 (100670350): V-type proton ATPase 116 kDa subunit a isoform X4 [K02154]
  CLTB (100670478): LOW QUALITY PROTEIN: clathrin light chain B [K04645]
  AP1G2 (100670940): AP-1 complex subunit gamma-like 2 isoform X1 [K12391]
  AP1M2 (100671099): LOW QUALITY PROTEIN: AP-1 complex subunit mu-2 [K12393]
  PPT1 (100671106): palmitoyl-protein thioesterase 1 [K01074; EC 3.1.2.22]
  MEAK7 (100671121): TLD domain-containing protein 1 [K27947]
  LAPTM4A (100671375): lysosomal-associated transmembrane protein 4A [K12387]
  NPC2 (100672606): epididymal secretory protein E1 [K13443]
  NAGLU (100672731): alpha-N-acetylglucosaminidase isoform X2 [K01205; EC 3.2.1.50]
  AP1S1 (100673211): AP-1 complex subunit sigma-1A isoform X1 [K12394]
  CTSK (100673950): cathepsin K [K01371; EC 3.4.22.38]
  AP3S2 (100673972): AP-3 complex subunit sigma-2 isoform X1 [K12399]
  CTSS (100674232): cathepsin S isoform X2 [K01368; EC 3.4.22.27]
  ACP2 (100674440): lysosomal acid phosphatase isoform X1 [K14410; EC 3.1.3.2]
  PSAP (100674514): prosaposin isoform X1 [K12382]
  GGA2 (100674554): ADP-ribosylation factor-binding protein GGA2 isoform X1 [K12404]
  MANBA (100675570): beta-mannosidase isoform X1 [K01192; EC 3.2.1.25]
  100676352: lysosomal protective protein-like [K13289; EC 3.4.16.5]
  CTSC (100676360): dipeptidyl peptidase 1 isoform X1 [K01275; EC 3.4.14.1]
  CTSF (100676928): cathepsin F [K01373; EC 3.4.22.41]
  SLC11A1 (100677047): natural resistance-associated macrophage protein 1 isoform X7 [K12347]
  ATP6V0D1 (100677484): V-type proton ATPase subunit d 1 isoform X2 [K02146]
  CD164 (104846959): sialomucin core protein 24 [K06546]

[Compounds on the reference map, across all species]
ATP; ADP; D-Mannose; D-Mannose 6-phosphate

This pathway is Lysosome - Loxodonta africana (African savanna elephant).
KEGG pathway lav04142
Class: Cellular Processes > Transport and catabolism

Lysosomes are membrane-delimited organelles in animal cells serving as the cell's main digestive compartment to which all sorts of macromolecules are delivered for degradation. They contain more than 40 hydrolases in an acidic environment (pH of about 5). After synthesis in the ER, lysosomal enzymes are decorated with mannose-6-phosphate residues, which are recognized by mannose-6-phosphate receptors in the trans-Golgi network. They are packaged into clathrin-coated vesicles and are transported to late endosomes. Substances for digestion are acquired by the lysosomes via a series of processes including endocytosis, phagocytosis, and autophagy.

[Related pathways]
  Other glycan degradation; Glycosaminoglycan degradation; SNARE interactions in vesicular transport; Autophagy - animal; Endocytosis
